Pyridoxal 5'-phosphate salvage in Cairina moschata

Class: Cofactor metabolism. Proteins placed by automatic annotation (unreviewed entries).

Sub-pathway: pyridoxal 5'-phosphate from pyridoxal
Step 1 of 1: pyridoxal kinase (EC 2.7.1.35). Genes: ENSCMMG00000001331.1 (A0A8C3B7G0)
  pyridoxal + ATP = pyridoxal 5'-phosphate + ADP + H(+) [RHEA:10224]
  pyridoxamine + ATP = pyridoxamine 5'-phosphate + ADP + H(+) [RHEA:25104]
  pyridoxine + ATP = pyridoxine 5'-phosphate + ADP + H(+) [RHEA:25108]

Not placed at a step:
Other members. Genes: ENSCMMG00000009692.1 (A0A8C3C451)
